MapMan bin: Protein homeostasis > protein quality control > mitochondrial Hsp70 chaperone system
Species: Asparagus officinalis
Database: MapMan bin assignment (PLAZA 5.0)
Identifier: 19.1.3
Parent bin: Protein homeostasis > protein quality control
Child terms with annotated genes: Protein homeostasis > protein quality control > mitochondrial Hsp70 chaperone system > chaperone (mtHsc70) (3); Protein homeostasis > protein quality control > mitochondrial Hsp70 chaperone system > co-chaperone (Hsp40) (3); Protein homeostasis > protein quality control > mitochondrial Hsp70 chaperone system > nucleotide exchange factor (MGE) (2)

Protein homeostasis > protein quality control > mitochondrial Hsp70 chaperone system > chaperone (mtHsc70) (3):
evm.TU.AsparagusV1_08.33.V1.1, evm.TU.AsparagusV1_05.1480.V1.1, evm.TU.AsparagusV1_01.1162.V1.1

Protein homeostasis > protein quality control > mitochondrial Hsp70 chaperone system > co-chaperone (Hsp40) (3):
- evm.TU.AsparagusV1_08.82.V1.1
- evm.TU.AsparagusV1_03.337.V1.1
- evm.TU.AsparagusV1_01.1186.V1.1

Protein homeostasis > protein quality control > mitochondrial Hsp70 chaperone system > nucleotide exchange factor (MGE) (2):
- evm.TU.AsparagusV1_05.1131.V1.1
- evm.TU.AsparagusV1_10.98.V1.1
